Organism: Humulus lupulus
Source: PlantRegMap
Method: promoter scan with the factor's binding motif, no further support

Genes with the motif in their promoter (190):
HL.SW.v1.0.G000109, HL.SW.v1.0.G000372, HL.SW.v1.0.G000686, HL.SW.v1.0.G000751, HL.SW.v1.0.G000872, HL.SW.v1.0.G001741, HL.SW.v1.0.G001919, HL.SW.v1.0.G001922, HL.SW.v1.0.G002618, HL.SW.v1.0.G003194, HL.SW.v1.0.G003418, HL.SW.v1.0.G003570, HL.SW.v1.0.G004871, HL.SW.v1.0.G004917, HL.SW.v1.0.G004920, HL.SW.v1.0.G004978, HL.SW.v1.0.G005201, HL.SW.v1.0.G005315, HL.SW.v1.0.G005358, HL.SW.v1.0.G005646, HL.SW.v1.0.G005785, HL.SW.v1.0.G005995, HL.SW.v1.0.G006035, HL.SW.v1.0.G006161, HL.SW.v1.0.G006174,
HL.SW.v1.0.G006259, HL.SW.v1.0.G006350, HL.SW.v1.0.G006525, HL.SW.v1.0.G007198, HL.SW.v1.0.G007265, HL.SW.v1.0.G007305, HL.SW.v1.0.G007373, HL.SW.v1.0.G007539, HL.SW.v1.0.G007548, HL.SW.v1.0.G007627, HL.SW.v1.0.G007717, HL.SW.v1.0.G007721, HL.SW.v1.0.G008112, HL.SW.v1.0.G008445, HL.SW.v1.0.G009012, HL.SW.v1.0.G009169, HL.SW.v1.0.G009546, HL.SW.v1.0.G009739, HL.SW.v1.0.G009946, HL.SW.v1.0.G010155, HL.SW.v1.0.G010617, HL.SW.v1.0.G010854, HL.SW.v1.0.G011234, HL.SW.v1.0.G011626, HL.SW.v1.0.G011636,
HL.SW.v1.0.G011637, HL.SW.v1.0.G011895, HL.SW.v1.0.G012386, HL.SW.v1.0.G012647, HL.SW.v1.0.G012797, HL.SW.v1.0.G012904, HL.SW.v1.0.G012938, HL.SW.v1.0.G013093, HL.SW.v1.0.G013095, HL.SW.v1.0.G013226, HL.SW.v1.0.G013867, HL.SW.v1.0.G014028, HL.SW.v1.0.G014342, HL.SW.v1.0.G014426, HL.SW.v1.0.G014520, HL.SW.v1.0.G014625, HL.SW.v1.0.G014931, HL.SW.v1.0.G015075, HL.SW.v1.0.G015344, HL.SW.v1.0.G015607, HL.SW.v1.0.G015792, HL.SW.v1.0.G015933, HL.SW.v1.0.G016009, HL.SW.v1.0.G016232, HL.SW.v1.0.G016626,
HL.SW.v1.0.G017018, HL.SW.v1.0.G017727, HL.SW.v1.0.G018252, HL.SW.v1.0.G018274, HL.SW.v1.0.G018516, HL.SW.v1.0.G018697, HL.SW.v1.0.G018802, HL.SW.v1.0.G019226, HL.SW.v1.0.G019776, HL.SW.v1.0.G020204, HL.SW.v1.0.G020282, HL.SW.v1.0.G020314, HL.SW.v1.0.G020672, HL.SW.v1.0.G020698, HL.SW.v1.0.G021027, HL.SW.v1.0.G021318, HL.SW.v1.0.G021361, HL.SW.v1.0.G021362, HL.SW.v1.0.G021487, HL.SW.v1.0.G022200, HL.SW.v1.0.G023201, HL.SW.v1.0.G023266, HL.SW.v1.0.G023442, HL.SW.v1.0.G023672, HL.SW.v1.0.G023734,
HL.SW.v1.0.G023817, HL.SW.v1.0.G023893, HL.SW.v1.0.G024154, HL.SW.v1.0.G024346, HL.SW.v1.0.G024437, HL.SW.v1.0.G024513, HL.SW.v1.0.G024723, HL.SW.v1.0.G025662, HL.SW.v1.0.G025866, HL.SW.v1.0.G025937, HL.SW.v1.0.G026230, HL.SW.v1.0.G026457, HL.SW.v1.0.G026726, HL.SW.v1.0.G026832, HL.SW.v1.0.G026849, HL.SW.v1.0.G026931, HL.SW.v1.0.G026976, HL.SW.v1.0.G027049, HL.SW.v1.0.G027291, HL.SW.v1.0.G027633, HL.SW.v1.0.G027672, HL.SW.v1.0.G027780, HL.SW.v1.0.G027841, HL.SW.v1.0.G027879, HL.SW.v1.0.G027926,
HL.SW.v1.0.G027947, HL.SW.v1.0.G028249, HL.SW.v1.0.G028271, HL.SW.v1.0.G029986, HL.SW.v1.0.G030141, HL.SW.v1.0.G030393, HL.SW.v1.0.G030774, HL.SW.v1.0.G030947, HL.SW.v1.0.G031536, HL.SW.v1.0.G031574, HL.SW.v1.0.G031980, HL.SW.v1.0.G032157, HL.SW.v1.0.G032704, HL.SW.v1.0.G033814, HL.SW.v1.0.G033838, HL.SW.v1.0.G034951, HL.SW.v1.0.G035349, HL.SW.v1.0.G036800, HL.SW.v1.0.G036863, HL.SW.v1.0.G036962, HL.SW.v1.0.G037273, HL.SW.v1.0.G037399, HL.SW.v1.0.G037544, HL.SW.v1.0.G037730, HL.SW.v1.0.G037789,
HL.SW.v1.0.G037894, HL.SW.v1.0.G038733, HL.SW.v1.0.G039256, HL.SW.v1.0.G039364, HL.SW.v1.0.G039556, HL.SW.v1.0.G039753, HL.SW.v1.0.G039767, HL.SW.v1.0.G039974, HL.SW.v1.0.G040222, HL.SW.v1.0.G040298, HL.SW.v1.0.G040914, HL.SW.v1.0.G041013, HL.SW.v1.0.G041121, HL.SW.v1.0.G041413, HL.SW.v1.0.G041532, HL.SW.v1.0.G041624, HL.SW.v1.0.G041646, HL.SW.v1.0.G042000, HL.SW.v1.0.G042081, HL.SW.v1.0.G042480, HL.SW.v1.0.G042631, HL.SW.v1.0.G042794, HL.SW.v1.0.G042989, HL.SW.v1.0.G043531, HL.SW.v1.0.G043688,
HL.SW.v1.0.G044010, HL.SW.v1.0.G044071, HL.SW.v1.0.G044319, HL.SW.v1.0.G044778, HL.SW.v1.0.G044995, HL.SW.v1.0.G045109, HL.SW.v1.0.G045218, HL.SW.v1.0.G045663, HL.SW.v1.0.G045666, HL.SW.v1.0.G045790, HL.SW.v1.0.G045869, HL.SW.v1.0.G046090, HL.SW.v1.0.G046129, HL.SW.v1.0.G046245, HL.SW.v1.0.G046644

Regulon: HL.SW.v1.0.G037637 targets
